Protein biosynthesis > organelle machinery > plastidial ribosome > plastidial ribosome-associated proteins > hibernation-promoting factor (PSRP1)
Punica granatum, MapMan bin assignment (PLAZA 5.0)

Identifier: 17.7.2.3.1
Parent bin: Protein biosynthesis > organelle machinery > plastidial ribosome > plastidial ribosome-associated proteins

Genes assigned to this bin (1):
- PGR042G0341
